Organism: Rhodomicrobium vannielii ATCC 17100. Proteins placed by automatic annotation (unreviewed entries).

Sub-pathway: lipid IV(A) from (3R)-3-hydroxytetradecanoyl-[acyl-carrier-protein] and UDP-N-acetyl-alpha-D-glucosamine
Step 1 of 6: acyl-[acyl-carrier-protein]--UDP-N-acetylglucosamine O-acyltransferase (EC 2.3.1.129). Genes: lpxA (Rvan_2006, E3I1F0)
  a (3R)-hydroxyacyl-[ACP] + UDP-N-acetyl-alpha-D-glucosamine = a UDP-3-O-[(3R)-3-hydroxyacyl]-N-acetyl-alpha-D-glucosamine + holo-[ACP] [RHEA:67812]
Step 2 of 6: UDP-3-O-acyl-N-acetylglucosamine deacetylase (EC 3.5.1.108). Genes: lpxC (Rvan_2109, E3I233)
  a UDP-3-O-[(3R)-3-hydroxyacyl]-N-acetyl-alpha-D-glucosamine + H2O = a UDP-3-O-[(3R)-3-hydroxyacyl]-alpha-D-glucosamine + acetate [RHEA:67816]
Step 6 of 6: tetraacyldisaccharide 4'-kinase (EC 2.7.1.130). Genes: lpxK (Rvan_1736, E3HZ08)
  a lipid A disaccharide + ATP = a lipid IVA + ADP + H(+) [RHEA:67840]

Pathway: lipid IV(A) biosynthesis (glycolipid biosynthesis) in Rhodomicrobium vannielii ATCC 17100.
